D-Amino acid metabolism - Sinorhizobium garamanticum
KEGG pathway egi00470
Organism: Sinorhizobium garamanticum (Prokaryotes > Bacteria > Alphaproteobacteria > Sinorhizobium)
The steps and any description are KEGG's general ones. This genome's genes are matched to them by orthology.
Class: Metabolism > Metabolism of other amino acids

Hydroxyproline degradation, trans-4-hydroxy-L-proline => 2-oxoglutarate (module M00948, partly present):
1) Hydroxyproline <=> cis-4-Hydroxy-D-proline (R03296, EC 5.1.1.8). Catalysed by 4-hydroxyproline epimerase: PZN02_002063.
2) cis-4-Hydroxy-D-proline => 1-Pyrroline-4-hydroxy-2-carboxylate. Reaction R11428. No gene is listed for this step.
3) 1-Pyrroline-4-hydroxy-2-carboxylate => 2,5-Dioxopentanoate. 1-Pyrroline-4-hydroxy-2-carboxylate + H2O <=> 2,5-Dioxopentanoate + Ammonia (R02280, EC 3.5.4.22). Catalysed by 1-pyrroline-4-hydroxy-2-carboxylate deaminase: PZN02_002055.
4) 2,5-Dioxopentanoate => 2-Oxoglutarate. 2,5-Dioxopentanoate + NADP+ + H2O <=> 2-Oxoglutarate + NADPH + H+ (R00264, EC 1.2.1.26). Catalysed by 2,5-dioxopentanoate dehydrogenase: PZN02_002057.

Further reactions:
* D-Arginine => 5-Guanidino-2-oxopentanoate. D-Arginine + Acceptor + H2O <=> 5-Guanidino-2-oxopentanoate + Ammonia + Reduced acceptor (R11018, EC 1.4.99.6). Catalysed by D-arginine dehydrogenase: PZN02_004046.
* D-Ornithine <=> 5-Amino-2-oxopentanoic acid. D-Ornithine + 2-Oxo acid <=> 5-Amino-2-oxopentanoic acid + D-Amino acid (R02459, EC 2.6.1.21). Catalysed by D-alanine transaminase: PZN02_003652.
* D-Arginine <=> 5-Guanidino-2-oxopentanoate. D-Arginine + 2-Oxo acid <=> 5-Guanidino-2-oxopentanoate + D-Amino acid (R02924, EC 2.6.1.21). Catalysed by D-alanine transaminase: PZN02_003652.
* L-Alanine <=> D-Alanine (R00401, EC 5.1.1.1). Catalysed by alanine racemase: alr (PZN02_003996).
* D-Alanine <=> Pyruvate. D-Alanine + 2-Oxoglutarate <=> Pyruvate + D-Glutamate (R01148, EC 2.6.1.21). Catalysed by D-alanine transaminase: PZN02_003652.
* D-Alanine => D-Alanyl-D-alanine. ATP + 2 D-Alanine <=> ADP + Orthophosphate + D-Alanyl-D-alanine (R01150, EC 6.3.2.4). Catalysed by D-alanine-D-alanine ligase: PZN02_002511, PZN02_002844.
* D-Alanine <=> Pyruvate. D-Amino acid + Pyruvate <=> 2-Oxo acid + D-Alanine (R01344, EC 2.6.1.21). Catalysed by D-alanine transaminase: PZN02_003652.
* L-Aspartate <=> D-Aspartate (R00491, EC 5.1.1.13). Catalysed by aspartate racemase: PZN02_002633.
* D-Glutamine => D-Glutamate. D-Glutamine + H2O <=> D-Glutamate + Ammonia (R01579, EC 3.5.1.2). Catalysed by glutaminase: PZN02_003318; phosphoribosylformylglycinamidine synthase subunit PurQ / glutaminase: purQ (PZN02_003334).
* D-Glutamate => UDP-N-acetylmuramoyl-L-alanyl-D-glutamate. ATP + UDP-N-acetylmuramoyl-L-alanine + D-Glutamate <=> ADP + Orthophosphate + UDP-N-acetylmuramoyl-L-alanyl-D-glutamate (R02783, EC 6.3.2.9). Catalysed by UDP-N-acetylmuramoylalanine--D-glutamate ligase: murD (PZN02_002506).
* N-Acetyl-D-glutamate <=> N-Acetyl-L-glutamate (R13097, EC 5.1.1.25). Catalysed by L-Ala-D/L-Glu epimerase / N-acetyl-D-glutamate racemase: PZN02_003270.
* L-Glutamate <=> D-Glutamate (R00260, EC 5.1.1.3). Catalysed by glutamate racemase: murI (PZN02_003314).
* D-Phenylalanine => Phenylpyruvate. D-Phenylalanine + H2O + Quinone <=> Phenylpyruvate + Ammonia + Hydroquinone (R01374, EC 1.4.5.1). Catalysed by D-amino-acid dehydrogenase: PZN02_005936.
* D-Phenylalanine <=> Phenylpyruvate. D-Phenylalanine + 2-Oxoglutarate <=> Phenylpyruvate + D-Glutamate (R01582, EC 2.6.1.21). Catalysed by D-alanine transaminase: PZN02_003652.
* LL-2,6-Diaminoheptanedioate <=> meso-2,6-Diaminoheptanedioate (R02735, EC 5.1.1.7). Catalysed by diaminopimelate epimerase: dapF (PZN02_001371).
* meso-2,6-Diaminoheptanedioate => L-Lysine. meso-2,6-Diaminoheptanedioate <=> L-Lysine + CO2 (R00451, EC 4.1.1.20). Catalysed by diaminopimelate decarboxylase: lysA (PZN02_001908).
* D-Lysine => 6-Amino-2-oxohexanoate. D-Lysine + 2-Oxo acid <=> 6-Amino-2-oxohexanoate + D-Amino acid (R02851, EC 2.6.1.21). Catalysed by D-alanine transaminase: PZN02_003652.
